# Cell division > plastid division > thylakoid organisation > thylakoid biogenesis factor (CPSFL1)

Organism: Arabidopsis thaliana
Source: MapMan bin assignment (MapMan store resource 532)

Genes assigned to this bin (1):
- AT5G63060 (Sec14p-like phosphatidylinositol transfer family protein)

Identifier: 13.5.3.6
Parent bin: Cell division > plastid division > thylakoid organisation
